L-histidine degradation into L-glutamate in Chitinophaga agri

Class: Amino-acid degradation. Proteins placed by automatic annotation (unreviewed entries).

Sub-pathway: N-formimidoyl-L-glutamate from L-histidine
Step 1 of 3: histidine ammonia-lyase (EC 4.3.1.3). Genes: hutH (GWR21_25475, A0A6B9ZLW7)
  L-histidine = trans-urocanate + NH4(+) [RHEA:21232]
Step 2 of 3: urocanate hydratase (EC 4.2.1.49). Genes: hutU (GWR21_25480, A0A6B9ZK48)
  4-imidazolone-5-propanoate = trans-urocanate + H2O [RHEA:13101]

Sub-pathway: L-glutamate from N-formimidoyl-L-glutamate (hydrolase route)
Step 1 of 1: formimidoylglutamase (EC 3.5.3.8). Genes: hutG (GWR21_25495, A0A6B9ZQ21)
  N-formimidoyl-L-glutamate + H2O = formamide + L-glutamate [RHEA:22492]
